Riboflavin/FAD biosynthesis in Defluviitoga tunisiensis

Genome GCF_000953715.1 (Thermotogota); 7 of 12 orthologous groups present.

- ribA, GTP cyclohydrolase II (COG0807; EC 3.5.4.25): DTL3_RS02465 (WP_144403460.1, 408 aa)
  GTP + 4 H2O = 2,5-diamino-6-hydroxy-4-(5-phosphoribosylamino)-pyrimidine + formate + 2 phosphate + 3 H(+)
- RibD1, Diaminohydroxyphosphoribosylaminopyrimidine deaminase (COG0117; EC 3.5.4.26): DTL3_RS02455 (WP_045087374.1, 363 aa)
  2,5-diamino-6-hydroxy-4-(5-phosphoribosylamino)-pyrimidine + H2O + H(+) = 5-amino-6-(5-phospho-D-ribosylamino)uracil + NH4(+)
- RibD2, 5-amino-6-(5-phosphoribosylamino)uracil reductase (COG1985; EC 1.1.1.193): DTL3_RS02455 (WP_045087374.1, 363 aa)
  5-amino-6-(5-phospho-D-ribitylamino)uracil + NADP(+) = 5-amino-6-(5-phospho-D-ribosylamino)uracil + NADPH + H(+)
- RibB, 3,4-dihydroxy-2-butanone 4-phosphate synthase (COG0108; EC 4.1.99.12): DTL3_RS02465 (WP_144403460.1, 408 aa)
  D-ribulose 5-phosphate = (2S)-2-hydroxy-3-oxobutyl phosphate + formate + H(+)
- RibE, 6,7-dimethyl-8-ribityllumazine synthase (COG0054; EC 2.5.1.78): DTL3_RS02470 (WP_045087376.1, 160 aa)
  (2S)-2-hydroxy-3-oxobutyl phosphate + 5-amino-6-(D-ribitylamino)uracil = 6,7-dimethyl-8-(1-D-ribityl)lumazine + phosphate + 2 H2O + H(+)
- RibC, Riboflavin synthase (COG0307; EC 2.5.1.9): DTL3_RS02460 (WP_045087375.1, 216 aa)
  2 6,7-dimethyl-8-(1-D-ribityl)lumazine + H(+) = 5-amino-6-(D-ribitylamino)uracil + riboflavin
- RibF1, FAD synthase (COG0196; EC 2.7.7.2): DTL3_RS06285 (WP_045087985.1, 303 aa)
  FMN + ATP + H(+) = FAD + diphosphate
Not found in this genome: gch3 (COG2429), ArfB (COG1402), RibCA (COG1731), RifK (COG1339), RibL (COG0615)
